Organism: Christiangramia aestuarii. Proteins placed by automatic annotation (unreviewed entries).

Sub-pathway: 2-amino-4-hydroxy-6-hydroxymethyl-7,8-dihydropteridine diphosphate from 7,8-dihydroneopterin triphosphate
Step 3 of 4: dihydroneopterin aldolase (EC 4.1.2.25). Genes: folB (FLP08_12350, A0A7K1LSA9)
  7,8-dihydroneopterin = 6-hydroxymethyl-7,8-dihydropterin + glycolaldehyde [RHEA:10540]

Sub-pathway: 5,6,7,8-tetrahydrofolate from 7,8-dihydrofolate
Step 1 of 1: dihydrofolate reductase (EC 1.5.1.3). Genes: FLP08_05510 (A0A7K1LMZ6)
  (6S)-5,6,7,8-tetrahydrofolate + NADP(+) = 7,8-dihydrofolate + NADPH + H(+) [RHEA:15009]

Not placed at a step:
Other members. Genes: folK (FLP08_05845, A0A7K1LMQ6)

Pathway: tetrahydrofolate biosynthesis (cofactor biosynthesis) in Christiangramia aestuarii.
